Organism: Smittium megazygosporum. Proteins placed by automatic annotation (unreviewed entries).

Sub-pathway: acetoacetate from (S)-3-hydroxy-3-methylglutaryl-CoA
Step 1 of 1: hydroxymethylglutaryl-CoA lyase (EC 4.1.3.4). Genes: BB560_004750 (A0A2T9Z8I4)
  (3S)-3-hydroxy-3-methylglutaryl-CoA = acetoacetate + acetyl-CoA [RHEA:24404]

Pathway: (S)-3-hydroxy-3-methylglutaryl-CoA degradation (metabolic intermediate metabolism) in Smittium megazygosporum.
